Pathway: Glycolysis / Gluconeogenesis - Spiroplasma kunkelii
KEGG pathway skn00010
Organism: Spiroplasma kunkelii (Prokaryotes > Bacteria > Mycoplasmatota > Spiroplasma)
Genes are placed on KEGG's reference pathway by orthology. The organism may not use every step.
Only part of this genome's gene assignments is listed here.
Class: Metabolism > Carbohydrate metabolism

[Glycolysis, core module involving three-carbon compounds (module M00002, complete in this genome)]
(1) Glycerone phosphate <=> D-Glyceraldehyde 3-phosphate. D-Glyceraldehyde 3-phosphate <=> Glycerone phosphate (R01015, EC 5.3.1.1). Catalysed by triosephosphate isomerase (TIM): tpiA (SKUN_00137).
(2) D-Glyceraldehyde 3-phosphate <=> 3-Phospho-D-glyceroyl phosphate. D-Glyceraldehyde 3-phosphate + Orthophosphate + NAD+ <=> 3-Phospho-D-glyceroyl phosphate + NADH + H+ (R01061, EC 1.2.1.12). Catalysed by glyceraldehyde 3-phosphate dehydrogenase (phosphorylating): gapA (SKUN_00157).
(3) 3-Phospho-D-glyceroyl phosphate <=> 3-Phospho-D-glycerate. ATP + 3-Phospho-D-glycerate <=> ADP + 3-Phospho-D-glyceroyl phosphate (R01512, EC 2.7.2.3). Catalysed by phosphoglycerate kinase: SKUN_00132.
(4) 3-Phospho-D-glycerate <=> 2-Phospho-D-glycerate. 2-Phospho-D-glycerate <=> 3-Phospho-D-glycerate (R01518, EC 5.4.2.12). Catalysed by 2,3-bisphosphoglycerate-independent phosphoglycerate mutase: SKUN_00556.
(5) 2-Phospho-D-glycerate <=> Phosphoenolpyruvate. 2-Phospho-D-glycerate <=> Phosphoenolpyruvate + H2O (R00658, EC 4.2.1.11). Catalysed by enolase 1/2/3: eno (SKUN_00429).
(6) Phosphoenolpyruvate => Pyruvate. ATP + Pyruvate <=> ADP + Phosphoenolpyruvate (R00200, EC 2.7.1.40). Catalysed by pyruvate kinase: SKUN_00684.

[Glycolysis (Embden-Meyerhof pathway), glucose => pyruvate (module M00001, partly present)]
(1) alpha-D-Glucose => alpha-D-Glucose 6-phosphate. Reaction R01786 or R02189 or R09085.
(2) alpha-D-Glucose 6-phosphate <=> D-Fructose 6-phosphate (R13199, EC 5.3.1.9). Catalysed by glucose-6-phosphate isomerase: gpi (SKUN_00222).
(3) D-Fructose 6-phosphate => D-Fructose 1,6-bisphosphate. ATP + D-Fructose 6-phosphate <=> ADP + D-Fructose 1,6-bisphosphate (R00756, EC 2.7.1.11). Catalysed by 6-phosphofructokinase 1: SKUN_00683.
(4) D-Fructose 1,6-bisphosphate <=> Glycerone phosphate + D-Glyceraldehyde 3-phosphate (R01068, EC 4.1.2.13). Catalysed by fructose-bisphosphate aldolase, class II: fbaA (SKUN_0072).
(5) Glycerone phosphate <=> D-Glyceraldehyde 3-phosphate. Reaction R01015 (tpiA), as in step 1 of module M00002.
(6) D-Glyceraldehyde 3-phosphate <=> 3-Phospho-D-glyceroyl phosphate. Reaction R01061 (gapA), as in step 2 of module M00002.
(7) 3-Phospho-D-glyceroyl phosphate <=> 3-Phospho-D-glycerate. Reaction R01512 (SKUN_00132), as in step 3 of module M00002.
(8) 3-Phospho-D-glycerate <=> 2-Phospho-D-glycerate. Reaction R01518 (SKUN_00556), as in step 4 of module M00002.
(9) 2-Phospho-D-glycerate <=> Phosphoenolpyruvate. Reaction R00658 (eno), as in step 5 of module M00002.
(10) Phosphoenolpyruvate => Pyruvate. Reaction R00200 (SKUN_00684), as in step 6 of module M00002.

[Further reactions]
* alpha-D-Glucose 6-phosphate <=> beta-D-Glucose 6-phosphate (R02739, EC 5.3.1.9). Catalysed by glucose-6-phosphate isomerase: gpi.
* alpha-D-Glucose 6-phosphate <=> beta-D-Fructose 6-phosphate (R02740, EC 5.3.1.9). Catalysed by glucose-6-phosphate isomerase: gpi.
* D-Glyceraldehyde 3-phosphate => 3-Phospho-D-glycerate. D-Glyceraldehyde 3-phosphate + NADP+ + H2O <=> 3-Phospho-D-glycerate + NADPH + H+ (R01058, EC 1.2.1.9). Catalysed by glyceraldehyde-3-phosphate dehydrogenase (NADP+): gapN (SKUN_00595).
* (S)-Lactate <=> Pyruvate. (S)-Lactate + NAD+ <=> Pyruvate + NADH + H+ (R00703, EC 1.1.1.27). Catalysed by L-lactate dehydrogenase: SKUN_00486.
* D-Glucose 1-phosphate <=> alpha-D-Glucose 6-phosphate (R00959, EC 5.4.2.2). Catalysed by phosphoglucomutase: manB (SKUN_00308).
* D-Glucose => alpha-D-Glucose 6-phosphate. Protein N(pi)-phospho-L-histidine + D-Glucose <=> Protein histidine + alpha-D-Glucose 6-phosphate (R02738, EC 2.7.1.199). Catalysed by sugar PTS system EIIA component: crr (SKUN_001486); glucose PTS system EIICB or EIICBA component: ptsG (SKUN_00378), SKUN_00488.
* Salicin => Salicin 6-phosphate. Protein N(pi)-phospho-L-histidine + Salicin <=> Protein histidine + Salicin 6-phosphate (R04394, EC 2.7.1.-). Catalysed by sugar PTS system EIIA component: crr.
* Arbutin => Arbutin 6-phosphate. Protein N(pi)-phospho-L-histidine + Arbutin <=> Protein histidine + Arbutin 6-phosphate (R05132, EC 2.7.1.-). Catalysed by sugar PTS system EIIA component: crr.

[Modules complete in this genome]
* Glycolysis, core module involving three-carbon compounds (M00002)
